Organism: Brachypodium distachyon
Source: MapMan bin assignment (PLAZA 5.0)

Genes assigned to this bin (4):
LOC100832490, LOC100843772, LOC100834129, LOC100831891

MapMan bin: Protein homeostasis > ubiquitin-proteasome system > ubiquitin-fold protein deconjugation > ubiquitin deconjugation > UBP deubiquitinase activities > deubiquitinase (UBP12-13)
Identifier: 19.2.3.1.1.5
Parent bin: Protein homeostasis > ubiquitin-proteasome system > ubiquitin-fold protein deconjugation > ubiquitin deconjugation > UBP deubiquitinase activities
